glucose and glucose-1-phosphate degradation

Organism: Zea mays CML333
Source: MaizeGDB_E2P2_CML333 E2P2 pathway table (computationally predicted pathway/genome database)

Identifier: GLUCOSE1PMETAB-PWY
Pathway class: Sugar Degradation
Linked pathways: α-D-glucopyranose 1-phosphate -> glycogen degradation I -> D-galactose degradation I (Leloir pathway)
Evidence in the reference record: experimental

Summary (from the reference record of this pathway):
General Background

It is well known that Escherichia coli can use glucose as a sole source of carbon and energy. The D isomer of glucose is widely found in nature and the β-D-glucopyranose anomer is predominant in aqueous solution [Franks87]. Exogenous β-D-glucopyranose enters the cell through outer membrane porins and is then actively transported into the cell via the inner membrane phosphotransferase system (PTS) which transforms it into β-D-glucose 6-phosphate as it crosses the cell membrane. β-D-glucose 6-phosphate is also produced biosynthetically during gluconeogenesis. β-D-glucose 6-phosphate is one of the basic precursor metabolites for biosynthetic pathways. It is also a substrate for the central degradative pathways glycolysis and the pentose phosphate cycle.

Escherichia coli can also grow on exogenously supplied glucose-1-phosphate (minimal medium containing glucose 1-phosphate) as sole carbon source [PMID 1648777]. Endogenous α-D-glucopyranose 1-phosphate is an intermediate in the metabolism of glycogen and D-galactose. It is a building block for the sugar nucleotide UDP-α-D-glucose, which is used in some biosynthetic pathways. Reviewed by Mayer, C. and W. Boos in [ECOSAL] (see below).

About This Pathway

The dashed line connecting D-glucose with β-D-glucopyranose is meant to show that the pathway is possible, but incompletely defined. The anomeric form (α or β) of the D-glucose product of EC 3.1.3.10 is not specified by the EC and it was not found in the literature for the indicated phosphatases. However, if α-D-glucopyranose is produced, it may either spontaneously convert to β-D-glucopyranose, or Escherichia coli aldose-1-epimerase (mutarotase, EC 5.1.3.3) could convert it to β-D-glucopyranose [PMID 7966338] and in [PMID 4711601].

Substrates β-D-glucopyranose and α-D-glucopyranose 1-phosphate may be derived from exogenous sources, or endogenously produced, as indicated by the input pathway links. In general, the ability to utilize sugars and their modes of utilization are strain-dependent in Escherichia coli.

Exogenous β-D-glucopyranose uptake via the PTS curbs the utilization of other exogenous sugars, which is known as the glucose effect. This effect is lost if β-D-glucopyranose becomes limiting. Under these conditions β-D-glucopyranose can also enter the cell without phosphorylation, via outer membrane porins and the Mgl ABC transporter (not shown).

Endogenous β-D-glucopyranose can be produced by pathways for the degradation of glucose-containing disaccharides such as maltose (see pathway glycogen degradation I) α,α-trehalose, α-lactose and melibiose, as shown in the pathway links. In contrast to exogenous β-D-glucopyranose which is phosphorylated by the PTS, endogenous β-D-glucopyranose is phosphorylated by glucokinase before entering central metabolism, as shown in the pathway links (in [PMID 9023215]). More recently, a role for glucokinase and glucose in a complex regulatory mechanism for maltose utilization involving Glk, MalT, Mlc and PtsG has been proposed [PMID 19028900].

It is possible that high levels of β-D-glucopyranose could accumulate inside the cell under certain conditions. It has been shown that the maltose acetyltransferase product of gene maa efficiently acetylates both maltose and β-D-glucopyranose (not shown). Evidence suggests that acetylation could be a detoxification mechanism in which acetylated β-D-glucopyranose diffuses from the cell [PMID 7012137, 1856235].

There is evidence that β-D-glucopyranose can be oxidized to D-glucono-1,5-lactone (glucono-δ-lactone) by inner membrane glucose dehydrogenase. However, the fate of the D-glucono-1,5-lactone remains unclear. It has been reported that membrane vesicles from glucose-grown Escherichia coli oxidized glucose to gluconate in the presence of pyrroloquinoline quinone, a cofactor for glucose dehydrogenase [PMID 3926746]. A gluconolactonase (EC 3.1.1.17) has been partially characterized in Escherichia coli, but its D-gluconate product was not specifically identified [PMID 4625870] and no gene encoding this enzyme has been identified. D-gluconate can be degraded by a glucose utilization pathway that was described early [PMID 14882337], as shown in the pathway link. In addition, more recent work suggested possible excretion of D-gluconate although this compound was not specifically identified [PMID 20215780].

α-D-glucopyranose 1-phosphate is reversibly converted by phosphoglucomutase to α-D-glucose 6-phosphate. α-D-glucopyranose 1-phosphate is used in glycogen biosynthesis (see glycogen biosynthesis I (from ADP-D-Glucose)) and is produced during glycogen degradation (see glycogen degradation I). α-D-glucose 6-phosphate may spontaneously convert to β-D-glucose 6-phosphate in the physiological pH range [PMID 14275652]. In addition, a glucose-6-phosphate 1-epimerase had been identified in Escherichia coli ATCC 9637 that could catalyze this production of β-D-glucose 6-phosphate.

Several phosphatases may catalyze the production of D-glucose (anomeric form unspecified) from α-D-glucopyranose 1-phosphate. The product of gene agp is a periplasmic enzyme that scavenges glucose and allows Escherichia coli to grow with glucose-1-phosphate as sole carbon source [PMID 1648777] and in [PMID 12782623].

Reviewed in Mayer, C. and W. Boos (2005) "Hexose/Pentose and Hexitol/Pentitol Metabolism." EcoSal module 3.4.1 [ECOSAL].

Reaction steps:
1. H2O + α-D-glucopyranose 1-phosphate => phosphate + D-glucopyranose (EC 3.1.3.10; GLUCOSE-1-PHOSPHAT-RXN; location: periplasm (sensu Gram-negative Bacteria), cytosol)
   no enzyme is linked to this step in the database
2. a ubiquinone [inner membrane (sensu Gram-negative Bacteria)] + D-glucopyranose [out] => a ubiquinol [inner membrane (sensu Gram-negative Bacteria)] + D-glucono-1,5-lactone [out] (EC 1.1.5.2; RXN0-6373; location: inner membrane (sensu Gram-negative Bacteria))
   enzyme: quinoprotein glucose dehydrogenase (PQQ, quinone), encoded by Zm00026ab053750, Zm00026ab134400, Zm00026ab305630
3. D-glucono-1,5-lactone + H2O => H+ + D-gluconate (EC 3.1.1.17; GLUCONOLACT-RXN; spontaneous)
4. D-glucopyranose + ATP => D-glucopyranose 6-phosphate + ADP + H+ (EC 2.7.1.1, 2.7.1.2; GLUCOKIN-RXN)
   enzyme: hexokinase, encoded by Zm00026ab076790, Zm00026ab121140, Zm00026ab141990, Zm00026ab154560, Zm00026ab155520, Zm00026ab286490, Zm00026ab288160, Zm00026ab296810, Zm00026ab357010, Zm00026ab366510, Zm00026ab385380, Zm00026ab429920
   follows step 1
5. α-D-glucopyranose 1-phosphate <=> D-glucopyranose 6-phosphate (EC 5.4.2.2; PHOSPHOGLUCMUT-RXN)
   enzyme: phosphoglucomutase (alpha-D-glucose-1,6-bisphosphate-dependent), encoded by Zm00026ab055230, Zm00026ab160780, Zm00026ab218510, Zm00026ab262180, Zm00026ab277670, Zm00026ab277690, Zm00026ab309610, Zm00026ab312340

Genes (23): Zm00026ab053750, Zm00026ab134400, Zm00026ab305630, Zm00026ab076790, Zm00026ab121140, Zm00026ab141990, Zm00026ab154560, Zm00026ab155520, Zm00026ab286490, Zm00026ab288160, Zm00026ab296810, Zm00026ab357010, Zm00026ab366510, Zm00026ab385380, Zm00026ab429920, Zm00026ab055230, Zm00026ab160780, Zm00026ab218510, Zm00026ab262180, Zm00026ab277670, Zm00026ab277690, Zm00026ab309610, Zm00026ab312340
